# Lipid metabolism > lipid degradation > sphingolipid degradation > ceramidase activities > neutral ceramidase (NCER)

Organism: Carica papaya
Source: MapMan bin assignment (PLAZA 5.0)

Genes assigned to this bin (3):
- Cpa.g.sc112.87
- Cpa.g.sc26.226
- Cpa.g.sc56.101

Identifier: 5.7.5.2.1
Parent bin: Lipid metabolism > lipid degradation > sphingolipid degradation > ceramidase activities
